Protoheme biosynthesis in Winkia neuii BV029A5

Class: Porphyrin-containing compound metabolism. Proteins placed by automatic annotation (unreviewed entries).

Member: coproporphyrin ferrochelatase (EC 4.99.1.9). Genes: cpfC (HMPREF9240_01661, K0YZL5)
  Fe-coproporphyrin III + 2 H(+) = coproporphyrin III + Fe(2+) [RHEA:49572]
